RNA degradation - Legionella geestiana
KEGG pathway lgt03018
Organism: Legionella geestiana (Prokaryotes > Bacteria > other Gammaproteobacteria > Legionella)
The steps and any description are KEGG's general ones. This genome's genes are matched to them by orthology.
Class: Genetic Information Processing > Folding, sorting and degradation

[Genes]
- E4T54_06355: RNA pyrophosphohydrolase [K08311; EC 3.6.1.-]
- E4T54_04270: Rne/Rng family ribonuclease [K08300; EC 3.1.26.12]
- E4T54_06795: phosphopyruvate hydratase [K01689; EC 4.2.1.11]
- pnp (E4T54_04645): polyribonucleotide nucleotidyltransferase [K00962; EC 2.7.7.8]
- E4T54_09670: DEAD/DEAH box helicase [K11927; EC 5.6.2.7]
- rnr (E4T54_05900): ribonuclease R [K12573; EC 3.1.13.1]
- E4T54_02970: DEAD/DEAH box helicase [K05592; EC 5.6.2.7]
- recQ (E4T54_01115): DNA helicase RecQ [K03654; EC 5.6.2.4]
- rho (E4T54_05495): transcription termination factor Rho [K03628]
- dnaK (E4T54_08370): molecular chaperone DnaK [K04043]
- groL (E4T54_10785): chaperonin GroEL [K04077; EC 5.6.1.7]
- hfq (E4T54_05880): RNA chaperone Hfq [K03666]
- ppk1 (E4T54_07340): polyphosphate kinase 1 [K00937; EC 2.7.4.1]
- pcnB (E4T54_02280): polynucleotide adenylyltransferase PcnB [K00970; EC 2.7.7.19]
